A KEGG organism pathway
Organism: Beijerinckiaceae bacterium RH AL1 (Prokaryotes > Bacteria > Alphaproteobacteria > unclassified Beijerinckiaceae)
Projected from a reference pathway through KEGG orthologs, so not all of it need apply to this organism.

Reactions
- 3-Oxopropanoate => Acetyl-CoA. 3-Oxopropanoate + CoA + NAD+ <=> Acetyl-CoA + CO2 + NADH + H+ (R00705, EC 1.2.1.18, 1.2.1.27). Catalysed by malonate-semialdehyde dehydrogenase (acetylating) / methylmalonate-semialdehyde dehydrogenase: bauC (RHAL1_01474).
- 3-Oxopropanoate => Acetyl-CoA. 3-Oxopropanoate + CoA + NADP+ <=> Acetyl-CoA + CO2 + NADPH + H+ (R00706, EC 1.2.1.18). Catalysed by malonate-semialdehyde dehydrogenase (acetylating) / methylmalonate-semialdehyde dehydrogenase: bauC.
- 3-Oxopropanoate <=> beta-Alanine. L-Alanine + 3-Oxopropanoate <=> Pyruvate + beta-Alanine (R00907, EC 2.6.1.18). Catalysed by beta-alanine--pyruvate transaminase: RHAL1_02890.
- beta-Alanine => Pantothenate. ATP + (R)-Pantoate + beta-Alanine <=> AMP + Diphosphate + Pantothenate (R02473, EC 6.3.2.1). Catalysed by pantoate--beta-alanine ligase: panC (RHAL1_01484).
- L-Aspartate => beta-Alanine. L-Aspartate <=> beta-Alanine + CO2 (R00489, EC 4.1.1.11). Catalysed by aspartate 1-decarboxylase: panD (RHAL1_01052).
- Malonyl-CoA => Acetyl-CoA. Malonyl-CoA <=> Acetyl-CoA + CO2 (R00233, EC 4.1.1.9). Catalysed by malonyl-CoA decarboxylase: RHAL1_01377.
- 3-Ureidopropionate <=> beta-Alanine. 3-Ureidopropionate + H2O <=> beta-Alanine + CO2 + Ammonia (R00905, EC 3.5.1.6). Catalysed by beta-ureidopropionase / N-carbamoyl-L-amino-acid hydrolase: hyuC (RHAL1_02542).
- 4-Aminobutyraldehyde => 4-Aminobutanoate. 4-Aminobutyraldehyde + NAD+ + H2O <=> 4-Aminobutanoate + NADH + H+ (R02549, EC 1.2.1.19). Catalysed by aminobutyraldehyde dehydrogenase: ydcW (RHAL1_03787).

The pathway described above: beta-Alanine metabolism - Beijerinckiaceae bacterium RH AL1
KEGG pathway bbar00410
Class: Metabolism > Metabolism of other amino acids
